Prephenate biosynthesis in Streptomyces violaceusniger Tu 4113

Class: Metabolic intermediate biosynthesis. Proteins placed by automatic annotation (unreviewed entries).

Other members. Genes: Strvi_5757 (G2P5U0)
